MapMan bin: Protein homeostasis > ubiquitin-proteasome system > 26S proteasome > 20S core particle > beta-type components > component beta type-1
Species: Brassica rapa
Database: MapMan bin assignment (PLAZA 5.0)
Identifier: 19.2.5.1.2.1
Parent bin: Protein homeostasis > ubiquitin-proteasome system > 26S proteasome > 20S core particle > beta-type components

Genes assigned to this bin (3):
- BraA01t00651Z
- BraA03t15102Z
- BraA08t33831Z
